DNA replication in Fodinibius roseus

Class: Genetic information processing. Proteins placed by automatic annotation (unreviewed entries).

Member: ribonucleoside-diphosphate reductase (EC 1.17.4.1). Genes: SAMN05443144_11456 (A0A1M5F449), SAMN05443144_11457 (A0A1M5F4M6)
  a 2'-deoxyribonucleoside 5'-diphosphate + [thioredoxin]-disulfide + H2O = a ribonucleoside 5'-diphosphate + [thioredoxin]-dithiol [RHEA:23252]
